# Protein translocation > mitochondrion > inner mitochondrion membrane TIM22 insertion system

Organism: Beta vulgaris
Source: MapMan bin assignment (PLAZA 5.0)

Protein translocation > mitochondrion > inner mitochondrion membrane TIM22 insertion system > component Tim22 (1):
EL10Ac7g15900

Protein translocation > mitochondrion > inner mitochondrion membrane TIM22 insertion system > component Tim8 (1):
EL10Ac5g11344

Protein translocation > mitochondrion > inner mitochondrion membrane TIM22 insertion system > component Tim9 (1):
EL10Ac5g11591

Protein translocation > mitochondrion > inner mitochondrion membrane TIM22 insertion system > component Tim10 (2):
EL10Ac7g17098, EL10Ac7g16095

Protein translocation > mitochondrion > inner mitochondrion membrane TIM22 insertion system > component Tim13 (1):
EL10Ac5g12394

Identifier: 23.2.4
Parent bin: Protein translocation > mitochondrion
Child terms with annotated genes: Protein translocation > mitochondrion > inner mitochondrion membrane TIM22 insertion system > component Tim22 (1); Protein translocation > mitochondrion > inner mitochondrion membrane TIM22 insertion system > component Tim8 (1); Protein translocation > mitochondrion > inner mitochondrion membrane TIM22 insertion system > component Tim9 (1); Protein translocation > mitochondrion > inner mitochondrion membrane TIM22 insertion system > component Tim10 (2); Protein translocation > mitochondrion > inner mitochondrion membrane TIM22 insertion system > component Tim13 (1)
